Organism: Vagococcus teuberi. Proteins placed by automatic annotation (unreviewed entries).

Sub-pathway: isopentenyl diphosphate from 1-deoxy-D-xylulose 5-phosphate
Step 3 of 6: 4-(cytidine 5'-diphospho)-2-C-methyl-D-erythritol kinase (EC 2.7.1.148). Genes: ispE (BHY08_02100, A0A1J0A455)
  4-CDP-2-C-methyl-D-erythritol + ATP = 4-CDP-2-C-methyl-D-erythritol 2-phosphate + ADP + H(+) [RHEA:18437]

Pathway: isopentenyl diphosphate biosynthesis via DXP pathway (isoprenoid biosynthesis) in Vagococcus teuberi.
